Organism: Caminicella sporogenes DSM 14501. Proteins placed by automatic annotation (unreviewed entries).

Sub-pathway: ppGpp from GTP
Step 1 of 2: GTP diphosphokinase (EC 2.7.6.5). Genes: SAMN02745883_00424 (A0A1M6M122)
  GTP + ATP = guanosine 3'-diphosphate 5'-triphosphate + AMP [RHEA:22088]

Not placed at a step:
Other members. Genes: SAMN02745883_00787 (A0A1M6N423)

Pathway: ppGpp biosynthesis (purine metabolism) in Caminicella sporogenes DSM 14501.
